Organism: Trochodendron aralioides
Source: MapMan bin assignment (PLAZA 5.0)

Genes assigned to this bin (1):
- TAR375G0703

MapMan bin: Amino acid metabolism > degradation > arginine > arginase
Identifier: 4.2.1.1
Parent bin: Amino acid metabolism > degradation > arginine
